Organism: Rhodobacter capsulatus SB 1003, genome GCF_000021865.1 (Alphaproteobacteria); 7 of 12 orthologous groups of one pathway present.

- RlmE, 23S rRNA U2552 (ribose-2'-O)-methylase RlmE/FtsJ (COG0293; EC 2.1.1.166): RCAP_RS08025 (WP_013067342.1, 259 aa)
- RlmH, 23S rRNA pseudoU1915 N3-methylase RlmH (COG1576; EC 2.1.1.177): RCAP_RS00390 (WP_013065825.1, 155 aa)
- RlmJ, 23S rRNA A2030 N6-methylase RlmJ (COG2961; EC 2.1.1.266): RCAP_RS11790 (WP_013068095.1, 265 aa)
- RlmK, 23S rRNA G2069 N7-methylase RlmK or C1962 C5-methylase RlmI (COG1092; EC 2.1.1.264): RCAP_RS11910 (WP_013068119.1, 402 aa)
- RlmN, 23S rRNA A2503 and tRNA A37 adenine C2-methylase RlmN (COG0820; EC 2.1.1.192): RCAP_RS01245 (WP_013065988.1, 393 aa)
- RlhA, 23S rRNA C2501 and tRNA U34 5'-hydroxylation protein RlhA/YrrN/YrrO (COG0826): RCAP_RS08580 (WP_050759975.1, 310 aa), RCAP_RS08585 (WP_031321196.1, 325 aa)
- RluA, 23S rRNA- or tRNA-specific pseudouridine synthase RluA (COG0564; EC 5.4.99.28;EC 5.4.99.29): RCAP_RS01700 (WP_013066077.1, 355 aa), RCAP_RS13910 (WP_013068517.1, 347 aa), RCAP_RS16410 (WP_013069017.1, 217 aa)
Not found in this genome: RlmF (COG3129), RlmL (COG0116), RlmM (COG2933), MrnC (COG1939), YhaM (COG3481)

Pathway or system: 23S rRNA modification.
